Assembly of pre-replication complex

Organism: Chondrus crispus
Source: Plant Reactome R-CCR-9640882

Inferred computationally, by protein orthology, from the curated rice pathway; names of forms and residue numbers follow that pathway's proteins.

Parent pathway: G1/S transition

Steps:

Reaction 1: Binding of ORC at replication origin
ATP + ORC1-6 + origin of replication => Origin of replication:ORC1-6
Location: nucleoplasm
Where:
  ORC1-6 = complex of Ghost homologue of ORC1, CHC_T00010212001, Ghost homologue of ORC3, Ghost homologue of ORC4, Ghost homologue of ORC5, Ghost homologue of ORC6
  Origin of replication:ORC1-6 = complex of ORC1-6, origin of replication

Genes (1): CHC_T00010212001